Cofactor and Prosthetic Group Biosynthesis in Salinimicrobium terrae DSM 17865
Subsystem of EMBL GEMs Salinimicrobium terrae DSM 17865, a genome-scale metabolic model of Salinimicrobium terrae DSM 17865. It holds 117 reactions and 99 genes.
The model file names no subsystems; reactions are grouped by the subsystem or pathway that their identifiers have in BiGG, VMH, KEGG or MetaCyc, so a group may be only a fragment of its pathway.

1. 4-amino-4-deoxychorismate synthase (ADCS), EC 2.6.1.85
   Chorismate + L-Glutamine → 4-amino-4-deoxychorismate + L-Glutamate  (cytosol)
   Genes: WP_029033500.1 and WP_083961702.1

2. 4-aminobenzoate synthase (ADCL), EC 4.1.3.38
   4-amino-4-deoxychorismate → 4-Aminobenzoate + H+ + Pyruvate  (cytosol)
   Genes: WP_029034683.1

3. Dihydropteroate synthase (DHPS2), EC 2.5.1.15
   4-Aminobenzoate + 6-hydroxymethyl-dihydropterin pyrophosphate → Dihydropteroate + Diphosphate  (cytosol)
   Genes: WP_029035537.1

4. Dihydrofolate synthase (DHFS), EC 6.3.2.17
   ATP + Dihydropteroate + L-Glutamate → ADP + 7,8-Dihydrofolate + H+ + Phosphate  (cytosol)
   Genes: WP_029035423.1

5. Dihydrofolate reductase (DHFR), EC 1.5.1.3
   7,8-Dihydrofolate + H+ + Nicotinamide adenine dinucleotide phosphate - reduced ⇌ Nicotinamide adenine dinucleotide phosphate + 5,6,7,8-Tetrahydrofolate  (cytosol)
   Genes: WP_037325212.1

6. 1-deoxy-D-xylulose 5-phosphate synthase (DXPS), EC 2.2.1.7
   Glyceraldehyde 3-phosphate + H+ + Pyruvate → CO2 + 1-deoxy-D-xylulose 5-phosphate  (cytosol)
   Genes: WP_029034447.1

7. Pyridoxine 5'-phosphate synthase (PDX5PS)
   1-deoxy-D-xylulose 5-phosphate + Nicotinamide adenine dinucleotide + O-Phospho-4-hydroxy-L-threonine → CO2 + H+ + 2 H2O + Nicotinamide adenine dinucleotide - reduced + Pyridoxine 5'-phosphate + Phosphate  (cytosol)
   Genes: WP_029033382.1 or (WP_029033208.1 and WP_029033382.1)

8. Pyridoxine 5'-phosphate oxidase (PDX5POi), EC 1.4.3.5
   O2 + Pyridoxine 5'-phosphate → Hydrogen peroxide + Pyridoxal 5'-phosphate  (cytosol)
   Genes: WP_029033656.1

9. D-alanine transaminase (ALATA_D2)
   D-Alanine + Pyridoxal 5'-phosphate → Pyridoxamine 5'-phosphate + Pyruvate  (cytosol)
   Genes: WP_029034630.1

10. Hypothetical enyme (HYPOE), EC 3.1.3.74
   H2O + Pyridoxamine 5'-phosphate → Phosphate + Pyridoxamine  (cytosol)
   Genes: WP_029034132.1

11. Pyridoxamine 5'-phosphate oxidase (PYAM5PO), EC 1.4.3.5
   H2O + O2 + Pyridoxamine 5'-phosphate → Hydrogen peroxide + Ammonium + Pyridoxal 5'-phosphate  (cytosol)
   Genes: WP_029033656.1

12. Alanine transaminase (ALATA_L2)
   L-Alanine + Pyridoxal 5'-phosphate → Pyridoxamine 5'-phosphate + Pyruvate  (cytosol)
   Genes: WP_029034630.1

13. Pyridoxal 5-phosphate phosphatase (PYDXPP), EC 3.1.3.74
   H2O + Pyridoxal 5'-phosphate → Phosphate + Pyridoxal  (cytosol)
   Genes: WP_029034132.1 or WP_029034943.1

14. Pyridoxal kinase (PYDXK), EC 2.7.1.35
   ATP + Pyridoxal → ADP + H+ + Pyridoxal 5'-phosphate  (cytosol)

15. Pyridoxine 5-phosphate phosphatase (PDXPP), EC 3.1.3.74
   H2O + Pyridoxine 5'-phosphate → Phosphate + Pyridoxine  (cytosol)
   Genes: WP_029034132.1 or WP_029034943.1

16. Thiazole phosphate synthesis (THZPSN3)
   ATP + Dehydroglycine + 1-deoxy-D-xylulose 5-phosphate + H+ + IscS with bound sulfur + Nicotinamide adenine dinucleotide phosphate - reduced → 4-Methyl-5-(2-phosphoethyl)-thiazole + AMP + CO2 + 2 H2O + IscS sulfur acceptor protein + Nicotinamide adenine dinucleotide phosphate + Diphosphate  (cytosol)

17. Thiamine-phosphate diphosphorylase (TMPPP), EC 2.5.1.3
   2-Methyl-4-amino-5-hydroxymethylpyrimidine diphosphate + 4-Methyl-5-(2-phosphoethyl)-thiazole + H+ → Diphosphate + Thiamin monophosphate  (cytosol)
   Genes: WP_029034754.1 or WP_029034755.1 or WP_029034756.1

18. Thiamine-phosphate kinase (TMPK), EC 2.7.4.16
   ATP + Thiamin monophosphate → ADP + Thiamine diphosphate  (cytosol)
   Genes: WP_029033937.1

19. ISC Cysteine desulfuration (ICYSDS)
   L-Cysteine + IscS sulfur acceptor protein → L-Alanine + IscS with bound sulfur  (cytosol)
   Genes: WP_029034923.1

20. Gamma-glutamylcysteine synthetase (GLUCYS), EC 6.3.2.2
   ATP + L-Cysteine + L-Glutamate → ADP + Gamma-L-Glutamyl-L-cysteine + H+ + Phosphate  (cytosol)

21. Glutathione synthetase (GTHS), EC 6.3.2.3
   ATP + Gamma-L-Glutamyl-L-cysteine + Glycine → ADP + Reduced glutathione + H+ + Phosphate  (cytosol)
   Genes: WP_029033239.1 or WP_029033240.1

22. Glutathione oxidoreductase (GTHOr), EC 1.8.1.7
   Oxidized glutathione + H+ + Nicotinamide adenine dinucleotide phosphate - reduced ⇌ 2 Reduced glutathione + Nicotinamide adenine dinucleotide phosphate  (cytosol)

23. Glutamyl-tRNA synthetase (GLUTRS), EC 6.1.1.24
   ATP + L-Glutamate + TRNA (Glu) → AMP + L-Glutamyl-tRNA(Glu) + Diphosphate  (cytosol)
   Genes: WP_029034281.1

24. Glutamyl-tRNA reductase (GLUTRR), EC 1.2.1.70
   L-Glutamyl-tRNA(Glu) + H+ + Nicotinamide adenine dinucleotide phosphate - reduced → L-Glutamate 1-semialdehyde + Nicotinamide adenine dinucleotide phosphate + TRNA (Glu)  (cytosol)
   Genes: WP_029034370.1

25. Glutamate-1-semialdehyde aminotransferase (G1SAT), EC 5.4.3.8
   L-Glutamate 1-semialdehyde ⇌ 5-Amino-4-oxopentanoate  (cytosol)
   Genes: WP_029033144.1

26. Porphobilinogen synthase (PPBNGS), EC 4.2.1.24
   2 5-Amino-4-oxopentanoate → H+ + 2 H2O + Porphobilinogen  (cytosol)
   Genes: WP_037324854.1

27. Hydroxymethylbilane synthase (HMBS), EC 4.3.1.8
   H2O + 4 Porphobilinogen → Hydroxymethylbilane + 4 Ammonium  (cytosol)
   Genes: WP_029034369.1

28. Uroporphyrinogen-III synthase (UPP3S), EC 4.2.1.75
   Hydroxymethylbilane → H2O + Uroporphyrinogen III  (cytosol)
   Genes: WP_029035127.1 or WP_083961624.1

29. Uroporphyrinogen methyltransferase (UPP3MT), EC 2.1.1.107
   2 S-Adenosyl-L-methionine + Uroporphyrinogen III → 2 S-Adenosyl-L-homocysteine + Dihydrosirohydrochlorin + H+  (cytosol)
   Genes: WP_029035127.1 or WP_029035128.1

30. Sirohydrochlorin dehydrogenase (NAD) (SHCHD2), EC 1.3.1.76
   Dihydrosirohydrochlorin + Nicotinamide adenine dinucleotide → H+ + Nicotinamide adenine dinucleotide - reduced + Sirohydrochlorin  (cytosol)
   Genes: WP_029035127.1 or WP_029035128.1

31. Sirohydrochlorin ferrochelatase (SHCHF), EC 4.99.1.4
   Fe2+ + Sirohydrochlorin → 3 H+ + Siroheme  (cytosol)
   Genes: WP_029035127.1 or WP_029035128.1

32. Uroporphyrinogen decarboxylase (uroporphyrinogen III) (UPPDC1), EC 4.1.1.37
   4 H+ + Uroporphyrinogen III → 4 CO2 + Coproporphyrinogen III  (cytosol)
   Genes: WP_029034366.1

33. Coproporphyrinogen oxidase (O2 required) (CPPPGO), EC 1.3.3.3
   Coproporphyrinogen III + 2 H+ + O2 → 2 CO2 + 2 H2O + Protoporphyrinogen IX  (cytosol)
   Genes: WP_029034364.1 or WP_037324710.1

34. Protoporphyrinogen oxidase (aerobic) (PPPGO), EC 1.3.3.4
   1.5 O2 + Protoporphyrinogen IX → 3 H2O + Protoporphyrin  (cytosol)
   Genes: WP_029034373.1 or WP_029034672.1

35. Ferrochelatase (FCLT), EC 4.99.1.1
   Fe2+ + Protoporphyrin → 2 H+ + Protoheme  (cytosol)
   Genes: WP_029034372.1

36. Heme O synthase (HEMEOS), EC 2.5.1.-
   Farnesyl diphosphate + H2O + Protoheme → Heme O + Diphosphate  (cytosol)
   Genes: WP_029035831.1

37. Oxygen Independent coproporphyrinogen-III oxidase (CPPPGO2), EC 1.3.99.22
   2 S-Adenosyl-L-methionine + Coproporphyrinogen III → 2 CO2 + 2 5'-Deoxyadenosine + 2 L-Methionine + Protoporphyrinogen IX  (cytosol)
   Genes: WP_029035791.1

38. 5'-deoxyadenosine nuclosidase (5DOAN)
   5'-Deoxyadenosine + H2O → 5'-deoxyribose + Adenine  (cytosol)

39. O-Phospho-4-hydroxy-L-threonine:2-oxoglutarate aminotransferase (OHPBAT), EC 2.6.1.52
   L-Glutamate + 2-Oxo-3-hydroxy-4-phosphobutanoate ⇌ 2-Oxoglutarate + O-Phospho-4-hydroxy-L-threonine  (cytosol)

40. 4-Hydroxy-L-threonine synthase (4HTHRS), EC 4.2.3.1
   H2O + O-Phospho-4-hydroxy-L-threonine → 4-Hydroxy-L-threonine + Phosphate  (cytosol)
   Genes: WP_029034183.1

41. 4-Hydroxy-L-threonine kinase (4HTHRK), EC 2.7.1
   4-Hydroxy-L-threonine + ATP → ADP + H+ + O-Phospho-4-hydroxy-L-threonine  (cytosol)
   Genes: WP_029034184.1

42. 4-amino-2-methyl-5-phosphomethylpyrimidine synthetase (AMPMS)
   5-amino-1-(5-phospho-D-ribosyl)imidazole + H2O → 4-Amino-2-methyl-5-phosphomethylpyrimidine + 2 Formate + 4 H+  (cytosol)
   Genes: WP_029034757.1

43. Phosphomethylpyrimidine kinase (PMPK), EC 2.7.4.7
   4-Amino-2-methyl-5-phosphomethylpyrimidine + ATP → 2-Methyl-4-amino-5-hydroxymethylpyrimidine diphosphate + ADP  (cytosol)
   Genes: WP_029034755.1

44. 2-Methyl-4-amino-5-hydroxymethylpyrimidine diphosphatase (2MAHMP)
   2-Methyl-4-amino-5-hydroxymethylpyrimidine diphosphate + H2O → 4-Amino-2-methyl-5-phosphomethylpyrimidine + H+ + Phosphate  (cytosol)
   Genes: WP_029034943.1

45. 4-amino-2-methyl-5-phosphomethylpyrimidine synthetase (AMPMS2)
   5-amino-1-(5-phospho-D-ribosyl)imidazole + H2O + Nicotinamide adenine dinucleotide → 4-Amino-2-methyl-5-phosphomethylpyrimidine + 2 Formate + 3 H+ + Nicotinamide adenine dinucleotide - reduced  (cytosol)
   Genes: WP_029034757.1

46. Aspartate 1-decarboxylase (ASP1DC), EC 4.1.1.15
   L-Aspartate + H+ → Beta-Alanine + CO2  (cytosol)
   Genes: WP_029033958.1 or WP_037325178.1

47. Pantothenate synthase (PANTS), EC 6.3.2.1
   Beta-Alanine + ATP + (R)-Pantoate → AMP + H+ + (R)-Pantothenate + Diphosphate  (cytosol)
   Genes: WP_029033959.1

48. Pantothenate kinase (PNTK), EC 2.7.1.33
   ATP + (R)-Pantothenate → D-4'-Phosphopantothenate + ADP + H+  (cytosol)
   Genes: WP_029034195.1 or WP_029034766.1

49. Phosphopantothenate-cysteine ligase (PPNCL2), EC 6.3.2.5
   D-4'-Phosphopantothenate + CTP + L-Cysteine → N-((R)-4-Phosphopantothenoyl)-L-cysteine + CMP + H+ + Diphosphate  (cytosol)
   Genes: WP_029034659.1

50. Phosphopantothenoylcysteine decarboxylase (PPCDC), EC 4.1.1.36
   N-((R)-4-Phosphopantothenoyl)-L-cysteine + H+ → CO2 + Pantetheine 4'-phosphate  (cytosol)
   Genes: WP_029034659.1

51. Pantetheine-phosphate adenylyltransferase (PTPATi), EC 2.7.7.3
   ATP + H+ + Pantetheine 4'-phosphate → Dephospho-CoA + Diphosphate  (cytosol)
   Genes: WP_029035579.1

52. Dephospho-CoA kinase (DPCOAK), EC 2.7.1.24
   ATP + Dephospho-CoA → ADP + Coenzyme A + H+  (cytosol)
   Genes: WP_029034653.1

53. L-aspartate oxidase (ASPO3)
   L-Aspartate + Ubiquinone-8 → H+ + Iminoaspartate + Ubiquinol-8  (cytosol)
   Genes: WP_051286362.1

54. Quinolinate synthase (QULNS), EC 2.5.1.72
   Dihydroxyacetone phosphate + Iminoaspartate → 2 H2O + Phosphate + Quinolinate  (cytosol)
   Genes: WP_037325011.1

55. Nicotinate-nucleotide diphosphorylase (carboxylating) (NNDPR), EC 2.4.2.19
   2 H+ + 5-Phospho-alpha-D-ribose 1-diphosphate + Quinolinate → CO2 + Nicotinate D-ribonucleotide + Diphosphate  (cytosol)
   Genes: WP_029033733.1

56. L-aspartate oxidase (ASPO4)
   L-Aspartate + Menaquinone 8 → H+ + Iminoaspartate + Menaquinol 8  (cytosol)
   Genes: WP_051286362.1

57. L-aspartate oxidase (ASPO5), EC 1.5.99
   L-Aspartate + Fumarate → H+ + Iminoaspartate + Succinate  (cytosol)
   Genes: WP_051286362.1

58. L-aspartate oxidase (ASPO6), EC 1.4.3.16
   L-Aspartate + O2 → H+ + Hydrogen peroxide + Iminoaspartate  (cytosol)
   Genes: WP_051286362.1

59. Biotin synthase (ala-L producing) (BTS2)
   L-Cysteine + Dethiobiotin → L-Alanine + Biotin + 2 H+  (cytosol)
   Genes: WP_029033981.1

60. Biotin synthase (BTS3r), EC 2.8.1.6
   Dethiobiotin + 2 Sulfur ⇌ Biotin + Hydrogen sulfide  (cytosol)

61. Biotin synthase (BTS4), EC 2.8.1.6
   S-Adenosyl-L-methionine + Dethiobiotin + Sulfur → Biotin + 5'-Deoxyadenosine + H+ + L-Methionine  (cytosol)
   Genes: WP_029033981.1

62. 3,4-Dihydroxy-2-butanone-4-phosphate synthase (DB4PS), EC 4.1.99.12
   D-Ribulose 5-phosphate → 3,4-dihydroxy-2-butanone 4-phosphate + Formate + H+  (cytosol)
   Genes: WP_029033531.1

63. Riboflavin synthase (RBFSa), EC 2.5.1.78
   4-(1-D-Ribitylamino)-5-aminouracil + 3,4-dihydroxy-2-butanone 4-phosphate → 6,7-Dimethyl-8-(1-D-ribityl)lumazine + 2 H2O + Phosphate  (cytosol)
   Genes: WP_029034782.1 or (WP_029033383.1 and WP_029034782.1)

64. Riboflavin synthase (RBFSb), EC 2.5.1.9
   2 6,7-Dimethyl-8-(1-D-ribityl)lumazine → 4-(1-D-Ribitylamino)-5-aminouracil + Riboflavin  (cytosol)
   Genes: WP_029034782.1 or (WP_029033383.1 and WP_029034782.1)

65. Riboflavin kinase (RBFK), EC 2.7.1.26
   ATP + Riboflavin → ADP + FMN + H+  (cytosol)
   Genes: WP_029034473.1

66. FMN adenylyltransferase (FMNAT), EC 2.7.7.2
   ATP + FMN + H+ → Flavin adenine dinucleotide oxidized + Diphosphate  (cytosol)
   Genes: WP_029034473.1

67. FMN reductase (FMNRx), EC 1.5.1.42
   FMN + H+ + Nicotinamide adenine dinucleotide - reduced → Reduced FMN + Nicotinamide adenine dinucleotide  (cytosol)
   Genes: WP_029033069.1

68. Erythrose 4-phosphate dehydrogenase (E4PD), EC 1.2.1.72
   D-Erythrose 4-phosphate + H2O + Nicotinamide adenine dinucleotide ⇌ 4-Phospho-D-erythronate + 2 H+ + Nicotinamide adenine dinucleotide - reduced  (cytosol)
   Genes: WP_029033478.1 or WP_051286528.1

69. Erythronate 4-phosphate (4per) dehydrogenase (PERD), EC 1.1.1.290
   4-Phospho-D-erythronate + Nicotinamide adenine dinucleotide ⇌ H+ + Nicotinamide adenine dinucleotide - reduced + 2-Oxo-3-hydroxy-4-phosphobutanoate  (cytosol)
   Genes: WP_029034482.1

70. GDP diphosphokinase (GDPDPK), EC 2.7.6.5
   ATP + GDP → AMP + H+ + Guanosine 3',5'-bis(diphosphate)  (cytosol)
   Genes: WP_029034801.1 or WP_051286310.1

71. Guanosine-3',5'-bis(diphosphate) 3'-diphosphatase (PPGPPDP), EC 3.1.7.2
   H2O + Guanosine 3',5'-bis(diphosphate) → GDP + Diphosphate  (cytosol)
   Genes: WP_029035045.1 or WP_051286310.1

72. Glutathione hydralase (periplasmic) (GTHRDHpp), EC 3.4.19, 3.4.19.13
   Reduced glutathione + H2O → Cys-Gly + L-Glutamate  (periplasm)
   Genes: WP_029034735.1

73. GTP cyclohydrolase I (GTPCI), EC 3.5.4.16
   GTP + H2O → 2-Amino-4-hydroxy-6-(erythro-1,2,3-trihydroxypropyl)dihydropteridine triphosphate + Formate + H+  (cytosol)
   Genes: WP_029035526.1

74. Dihydroneopterin triphosphate pyrophosphatase (DNTPPA), EC 3.6.1.67
   2-Amino-4-hydroxy-6-(erythro-1,2,3-trihydroxypropyl)dihydropteridine triphosphate + H2O → Dihydroneopterin monophosphate + H+ + Diphosphate  (cytosol)
   Genes: WP_029033340.1 or WP_029034102.1

75. Dihydroneopterin monophosphate dephosphorylase (DNMPPA), EC 3.6.1.-
   Dihydroneopterin monophosphate + H2O → Dihydroneopterin + Phosphate  (cytosol)
   Genes: WP_029033340.1 or WP_029034102.1

76. Dihydroneopterin aldolase reversible (DHNPA2r), EC 4.1.2.25
   Dihydroneopterin ⇌ 6-hydroxymethyl dihydropterin + Glycolaldehyde  (cytosol)
   Genes: WP_029034276.1 or WP_029034625.1

77. 6-hydroxymethyl-dihydropterin pyrophosphokinase (HPPK2), EC 2.7.6.3
   6-hydroxymethyl dihydropterin + ATP → 6-hydroxymethyl-dihydropterin pyrophosphate + AMP + H+  (cytosol)

78. GTP cyclohydrolase II (25drapp) (GTPCII2), EC 3.5.4.25
   GTP + 3 H2O → 2,5-Diamino-6-(ribosylamino)-4-(3H)-pyrimidinone 5'-phosphate + Formate + 2 H+ + Diphosphate  (cytosol)
   Genes: WP_029033531.1

79. Diaminohydroxyphosphoribosylaminopryrimidine deaminase (25drapp) (DHPPDA2), EC 3.5.4.26
   2,5-Diamino-6-(ribosylamino)-4-(3H)-pyrimidinone 5'-phosphate + H+ + H2O → 5-Amino-6-(5'-phosphoribosylamino)uracil + Ammonium  (cytosol)
   Genes: WP_029034674.1

80. 5-amino-6-(5-phosphoribosylamino)uracil reductase (APRAUR), EC 1.1.1.193
   5-Amino-6-(5'-phosphoribosylamino)uracil + H+ + Nicotinamide adenine dinucleotide phosphate - reduced → 5-Amino-6-(5'-phosphoribitylamino)uracil + Nicotinamide adenine dinucleotide phosphate  (cytosol)
   Genes: WP_029034674.1

81. Pyrimidine phosphatase (PMDPHT), EC 3.1.3.-
   5-Amino-6-(5'-phosphoribitylamino)uracil + H2O → 4-(1-D-Ribitylamino)-5-aminouracil + Phosphate  (cytosol)

82. GTP diphosphokinase (GTPDPK), EC 2.7.6.5
   ATP + GTP → AMP + Guanosine 3'-diphosphate 5'-triphosphate + H+  (cytosol)
   Genes: WP_029034801.1

83. Guanosine 3'-diphosphate 5'-triphosphate 3'-diphosphatase (GDPTPDP), EC 3.1.7.2
   Guanosine 3'-diphosphate 5'-triphosphate + H2O → GTP + Diphosphate  (cytosol)
   Genes: WP_029035045.1

84. Hydroxymethylpyrimidine kinase (ATP) (HMPK1), EC 2.7.1.49
   4-Amino-5-hydroxymethyl-2-methylpyrimidine + ATP → 4-Amino-2-methyl-5-phosphomethylpyrimidine + ADP + H+  (cytosol)
   Genes: WP_029034755.1

85. Isochorismate synthase (ICHORS), EC 5.4.4.2
   Chorismate ⇌ Isochorismate  (cytosol)
   Genes: WP_029033440.1

86. Isopentenyl-diphosphate D-isomerase (IPDDI), EC 5.3.3.2
   Isopentenyl diphosphate ⇌ Dimethylallyl diphosphate  (cytosol)
   Genes: WP_029034937.1

87. Dimethylallyltranstransferase (DMATT), EC 2.5.1.1
   Dimethylallyl diphosphate + Isopentenyl diphosphate → Geranyl diphosphate + Diphosphate  (cytosol)
   Genes: WP_029035145.1 or WP_029035752.1

88. Geranyltranstransferase (GRTT), EC 2.5.1.10
   Geranyl diphosphate + Isopentenyl diphosphate → Farnesyl diphosphate + Diphosphate  (cytosol)
   Genes: WP_029035145.1 or WP_029035752.1

89. Octaprenyl pyrophosphate synthase (OCTDPS), EC 2.5.1.90
   Farnesyl diphosphate + 5 Isopentenyl diphosphate → All-trans-Octaprenyl diphosphate + 5 Diphosphate  (cytosol)
   Genes: WP_029035145.1

90. 1,4-dihydroxy-2-naphthoate octaprenyltransferase (DHNAOT)
   1,4-Dihydroxy-2-naphthoate + All-trans-Octaprenyl diphosphate → 2-Demethylmenaquinone 8 + CO2 + H+ + Diphosphate  (cytosol)
   Genes: WP_029033571.1

91. 1,4-dihydroxy-2-naphthoate octaprenyltransferase (DHNAOT4), EC 2.5.1.74
   1,4-Dihydroxy-2-naphthoate + H+ + All-trans-Octaprenyl diphosphate → 2-Demethylmenaquinol 8 + CO2 + Diphosphate  (cytosol)
   Genes: WP_029033571.1

92. S-adenosylmethione:2-demthylmenaquinole methyltransferase (menaquinone 8) (AMMQLT8), EC 2.1.1.163
   2-Demethylmenaquinol 8 + S-Adenosyl-L-methionine → S-Adenosyl-L-homocysteine + H+ + Menaquinol 8  (cytosol)
   Genes: WP_029034741.1 or WP_029035214.1 or WP_029035235.1

93. Undecaprenyl diphosphate synthase (UDCPDPS), EC 2.5.1, 2.5.1.31, 2.5.1.
   Farnesyl diphosphate + 8 Isopentenyl diphosphate → 8 Diphosphate + Undecaprenyl diphosphate  (cytosol)
   Genes: WP_029033212.1

94. Lipoyl(octanoyl) transferase (LIPOCT)
   H+ + Octanoyl-ACP (n-C8:0ACP) → Acyl carrier protein + Octanoate (protein bound)  (cytosol)
   Genes: WP_029033355.1

95. Lipoate synthase (LIPOS)
   [4Fe-4S] iron-sulfur cluster + 2 S-Adenosyl-L-methionine + H+ + Nicotinamide adenine dinucleotide + Octanoate (protein bound) → [2Fe-2S] iron-sulfur cluster + 2 5'-Deoxyadenosine + 2 Fe2+ + Lipoate (protein bound) + 2 L-Methionine + Nicotinamide adenine dinucleotide - reduced  (cytosol)
   Genes: WP_029035558.1

96. Biotin synthase (BTS5)
   [2Fe-2S] iron-sulfur cluster + S-Adenosyl-L-methionine + Dethiobiotin → [2Fe-1S] desulfurated iron-sulfur cluster + Biotin + 5'-Deoxyadenosine + H+ + L-Methionine  (cytosol)
   Genes: WP_029033981.1

97. SUF [2Fe-2S] regeneration (S2FE2SR)
   [2Fe-1S] desulfurated iron-sulfur cluster + ATP + H2O + SufBCD scaffold complex + SufSE with bound sulfur → ADP + 5 H+ + Phosphate + SufBCD with bound [2Fe-2S] cluster + SufSE sulfur acceptor complex  (cytosol)
   Genes: WP_029033931.1 and WP_029033932.1 and WP_029033933.1 and WP_029033934.1 and WP_051286271.1

98. SUF [2Fe-2S] Synthesis II (S2FE2SS2)
   ATP + Flavin adenine dinucleotide reduced + 2 Fe2+ + H2O + SufBCD with bound [2Fe-2S] cluster + 2 SufSE with bound sulfur → ADP + Flavin adenine dinucleotide oxidized + 7 H+ + Phosphate + SufBCD with two bound [2Fe-2S] clusters + 2 SufSE sulfur acceptor complex  (cytosol)

99. SUF [4Fe-4S] Reduction (S4FE4SR)
   Flavin adenine dinucleotide reduced + 2 H+ + SufBCD with two bound [2Fe-2S] clusters → Flavin adenine dinucleotide oxidized + SufBCD with bound [4Fe-4S] cluster  (cytosol)
   Genes: WP_029033932.1 and WP_029033933.1 and WP_029033934.1

100. SUF [4Fe-4S] Transfer (S4FE4ST)
   4 H+ + SufBCD with bound [4Fe-4S] cluster → [4Fe-4S] iron-sulfur cluster + SufBCD scaffold complex  (cytosol)

101. Iron-sulfur cluster damage (peroxide, spontaneous) (FESD1s)
   2 [4Fe-4S] iron-sulfur cluster + 2 H+ + Hydrogen peroxide → 2 [3Fe-4S] damaged iron-sulfur cluster + 2 Fe3+ + 2 H2O  (cytosol)
   Genes: none (spontaneous)

102. Iron-sulfur cluster repair (FESR)
   [3Fe-4S] damaged iron-sulfur cluster + Fe2+ → [4Fe-4S] iron-sulfur cluster  (cytosol)
   Genes: WP_029035801.1

103. SUF Cysteine desulfuration (SCYSDS)
   L-Cysteine + SufSE sulfur acceptor complex → L-Alanine + SufSE with bound sulfur  (cytosol)
   Genes: WP_029033931.1 and WP_051286271.1

104. 3-methyl-2-oxobutanoate hydroxymethyltransferase (MOHMT), EC 2.1.2.11
   3-Methyl-2-oxobutanoate + H2O + 5,10-Methylenetetrahydrofolate → 2-Dehydropantoate + 5,6,7,8-Tetrahydrofolate  (cytosol)
   Genes: WP_029033449.1

105. 2-dehydropantoate 2-reductase (DPR), EC 1.1.1.169
   2-Dehydropantoate + H+ + Nicotinamide adenine dinucleotide phosphate - reduced → Nicotinamide adenine dinucleotide phosphate + (R)-Pantoate  (cytosol)
   Genes: WP_029033456.1

106. NAD diphosphatase (NADDP), EC 3.6.1.9
   H2O + Nicotinamide adenine dinucleotide → AMP + 2 H+ + NMN  (cytosol)
   Genes: WP_029034670.1

107. Nicotinamide-nucleotide adenylyltransferase (NMNAT), EC 2.7.7.18
   ATP + H+ + NMN → Nicotinamide adenine dinucleotide + Diphosphate  (cytosol)
   Genes: WP_029033887.1

108. NAD kinase (NADK), EC 2.7.1.23
   ATP + Nicotinamide adenine dinucleotide → ADP + H+ + Nicotinamide adenine dinucleotide phosphate  (cytosol)
   Genes: WP_029033210.1

109. NAD synthase (nh3) (NADS1), EC 6.3.1.5
   ATP + Deamino-NAD+ + Ammonium → AMP + H+ + Nicotinamide adenine dinucleotide + Diphosphate  (cytosol)
   Genes: WP_029035151.1

110. Nicotinamidase (NNAM), EC 3.5.1.19
   H2O + Nicotinamide → Nicotinate + Ammonium  (cytosol)
   Genes: WP_029034916.1

111. Nicotinic acid mononucleotide pyrophosphorylase (NAMNPP), EC 6.3.4.21
   ATP + H2O + Nicotinate + 5-Phospho-alpha-D-ribose 1-diphosphate → ADP + Nicotinate D-ribonucleotide + Phosphate + Diphosphate  (cytosol)
   Genes: WP_029034915.1

112. Octanoate non-lipoylated apo domain ligase (OCTNLL)
   ATP + H+ + Octanoate (n-C8:0) → AMP + Octanoate (protein bound) + Diphosphate  (cytosol)
   Genes: WP_029034350.1

113. Ribosylnicotinamide kinase (RNMK), EC 2.7.1.22
   ATP + N Ribosylnicotinamide C11H15N2O5 → ADP + H+ + NMN  (cytosol)
   Genes: WP_051286368.1

114. O-succinylbenzoate-CoA synthase (SUCBZS), EC 4.2.1.113
   2-Succinyl-6-hydroxy-2,4-cyclohexadiene-1-carboxylate → H2O + O-Succinylbenzoate  (cytosol)

115. O-succinylbenzoate-CoA ligase (SUCBZL), EC 6.2.1.26
   ATP + Coenzyme A + O-Succinylbenzoate → AMP + Diphosphate + O-Succinylbenzoyl-CoA  (cytosol)
   Genes: WP_029033567.1

116. Naphthoate synthase (NPHS), EC 4.1.3.36
   O-Succinylbenzoyl-CoA → Coenzyme A + 1,4-Dihydroxy-2-naphthoate  (cytosol)
   Genes: WP_029033436.1

117. Tyrosine lyase (TYRL), EC 4.1.99.19
   S-Adenosyl-L-methionine + Nicotinamide adenine dinucleotide phosphate - reduced + L-Tyrosine → P-Cresol + 5'-Deoxyadenosine + Dehydroglycine + H+ + L-Methionine + Nicotinamide adenine dinucleotide phosphate  (cytosol)
   Genes: WP_029034753.1